Path2Models BMID000000141575: Aminobenzoate degradation
Organism: Drosophila mojavensis
1 reaction and 2 genes.
The model assigns no subsystems; reactions are grouped by the KEGG pathway of their KEGG reaction, so a group may be only a fragment of its pathway. Arrows are two-way because the pipeline did not curate directions.

1. (S)-3-Hydroxybutanoyl-CoA hydro-lyase, EC 4.2.1.-, 4.2.1.116, 4.2.1.17, 4.2.1.55
   H2O + crotonoyl-CoA(4-) ⇌ (S)-3-hydroxybutanoyl-CoA(4-)  (intracellular)
   Genes: Mtpalpha [Dmoj_GI17575] or Echs1 [Dmoj_GI20973]

Genes: Mtpalpha, Echs1